A6I997
Organism: Rattus norvegicus (translated from human by orthology)
Modification: phosphorylation
Evidence: text mining, prediction, high-throughput screens or automatic expansion of pathway diagrams; not curated as such by hand; the effect may be indirect

Proteins and sites reported downstream:
1. Stat1: Tyr701 [Sparser; PMID 26168835]